A KEGG organism pathway
Organism: Aminipila terrae (Prokaryotes > Bacteria > Clostridia > Aminipila)
The steps and any description are KEGG's general ones. This genome's genes are matched to them by orthology.

## Reactions
  UDP-N-acetyl-alpha-D-glucosamine => UDP-N-acetyl-3-(1-carboxyvinyl)-D-glucosamine. Phosphoenolpyruvate + UDP-N-acetyl-alpha-D-glucosamine <=> UDP-N-acetyl-3-(1-carboxyvinyl)-D-glucosamine + Orthophosphate (R00660, EC 2.5.1.7). Catalysed by UDP-N-acetylglucosamine 1-carboxyvinyltransferase: murA (Ami3637_04980), murA (Ami3637_12130).
  UDP-N-acetyl-3-(1-carboxyvinyl)-D-glucosamine => UDP-N-acetylmuramate. UDP-N-acetylmuramate + NAD+ <=> UDP-N-acetyl-3-(1-carboxyvinyl)-D-glucosamine + NADH + H+ (R03191, EC 1.3.1.98). Catalysed by UDP-N-acetylmuramate dehydrogenase: murB (Ami3637_01945).
  UDP-N-acetylmuramate => UDP-N-acetylmuramoyl-L-alanine. ATP + UDP-N-acetylmuramate + L-Alanine <=> ADP + Orthophosphate + UDP-N-acetylmuramoyl-L-alanine (R03193, EC 6.3.2.8). Catalysed by UDP-N-acetylmuramate--alanine ligase: Ami3637_02250.
  UDP-N-acetylmuramoyl-L-alanyl-gamma-D-glutamyl-L-lysine + D-Alanyl-D-alanine => UDPMurNAc(oyl-L-Ala-D-gamma-Glu-L-Lys-D-Ala-D-Ala). ATP + UDP-N-acetylmuramoyl-L-alanyl-gamma-D-glutamyl-L-lysine + D-Alanyl-D-alanine <=> ADP + Orthophosphate + UDPMurNAc(oyl-L-Ala-D-gamma-Glu-L-Lys-D-Ala-D-Ala) (R04573, EC 6.3.2.10). Catalysed by UDP-N-acetylmuramoyl-tripeptide--D-alanyl-D-alanine ligase: murF (Ami3637_12105).
  UDPMurNAc(oyl-L-Ala-D-gamma-Glu-L-Lys-D-Ala-D-Ala) + di-trans,poly-cis-Undecaprenyl phosphate => MurAc(oyl-L-Ala-D-gamma-Glu-L-Lys-D-Ala-D-Ala)-diphospho-undecaprenol. UDPMurNAc(oyl-L-Ala-D-gamma-Glu-L-Lys-D-Ala-D-Ala) + di-trans,poly-cis-Undecaprenyl phosphate <=> UMP + MurAc(oyl-L-Ala-D-gamma-Glu-L-Lys-D-Ala-D-Ala)-diphospho-undecaprenol (R05629, EC 2.7.8.13). Catalysed by phospho-N-acetylmuramoyl-pentapeptide-transferase: Ami3637_12110.
  MurAc(oyl-L-Ala-D-gamma-Glu-L-Lys-D-Ala-D-Ala)-diphospho-undecaprenol => Undecaprenyl-diphospho-N-acetylmuramoyl-(N-acetylglucosamine)-L-alanyl-gamma-D-glutamyl-L-lysyl-D-alanyl-D-alanine. MurAc(oyl-L-Ala-D-gamma-Glu-L-Lys-D-Ala-D-Ala)-diphospho-undecaprenol + UDP-N-acetyl-alpha-D-glucosamine <=> Undecaprenyl-diphospho-N-acetylmuramoyl-(N-acetylglucosamine)-L-alanyl-gamma-D-glutamyl-L-lysyl-D-alanyl-D-alanine + UDP (R05662, EC 2.4.1.227). Catalysed by UDP-N-acetylglucosamine--N-acetylmuramyl-(pentapeptide) pyrophosphoryl-undecaprenol N-acetylglucosamine transferase: murG (Ami3637_12125).
  UDP-N-acetylmuramoyl-L-alanyl-gamma-D-glutamyl-meso-2,6-diaminopimelate + D-Alanyl-D-alanine => UDP-N-acetylmuramoyl-L-alanyl-D-glutamyl-6-carboxy-L-lysyl-D-alanyl-D-alanine. ATP + UDP-N-acetylmuramoyl-L-alanyl-gamma-D-glutamyl-meso-2,6-diaminopimelate + D-Alanyl-D-alanine <=> ADP + Orthophosphate + UDP-N-acetylmuramoyl-L-alanyl-D-glutamyl-6-carboxy-L-lysyl-D-alanyl-D-alanine (R04617, EC 6.3.2.10). Catalysed by UDP-N-acetylmuramoyl-tripeptide--D-alanyl-D-alanine ligase: murF.
  UDP-N-acetylmuramoyl-L-alanyl-D-glutamyl-6-carboxy-L-lysyl-D-alanyl-D-alanine + di-trans,poly-cis-Undecaprenyl phosphate => Undecaprenyl-diphospho-N-acetylmuramoyl-L-alanyl-D-glutamyl-meso-2,6-diaminopimeloyl-D-alanyl-D-alanine. UDP-N-acetylmuramoyl-L-alanyl-D-glutamyl-6-carboxy-L-lysyl-D-alanyl-D-alanine + di-trans,poly-cis-Undecaprenyl phosphate <=> UMP + Undecaprenyl-diphospho-N-acetylmuramoyl-L-alanyl-D-glutamyl-meso-2,6-diaminopimeloyl-D-alanyl-D-alanine (R05630, EC 2.7.8.13). Catalysed by phospho-N-acetylmuramoyl-pentapeptide-transferase: Ami3637_12110.
  Undecaprenyl-diphospho-N-acetylmuramoyl-L-alanyl-D-glutamyl-meso-2,6-diaminopimeloyl-D-alanyl-D-alanine => Undecaprenyl-diphospho-N-acetylmuramoyl-(N-acetylglucosamine)-L-alanyl-D-glutamyl-meso-2,6-diaminopimeloyl-D-alanyl-D-alanine. Undecaprenyl-diphospho-N-acetylmuramoyl-L-alanyl-D-glutamyl-meso-2,6-diaminopimeloyl-D-alanyl-D-alanine + UDP-N-acetyl-alpha-D-glucosamine <=> Undecaprenyl-diphospho-N-acetylmuramoyl-(N-acetylglucosamine)-L-alanyl-D-glutamyl-meso-2,6-diaminopimeloyl-D-alanyl-D-alanine + UDP (R05032, EC 2.4.1.227). Catalysed by UDP-N-acetylglucosamine--N-acetylmuramyl-(pentapeptide) pyrophosphoryl-undecaprenol N-acetylglucosamine transferase: murG.
  UDP-N-acetyl-3-(1-carboxyvinyl)-D-glucosamine => UDP-N-acetylmuramate. UDP-N-acetylmuramate + NADP+ <=> UDP-N-acetyl-3-(1-carboxyvinyl)-D-glucosamine + NADPH + H+ (R03192, EC 1.3.1.98). Catalysed by UDP-N-acetylmuramate dehydrogenase: murB.
  D-Alanine <=> D-Alanyl-D-alanine. ATP + 2 D-Alanine <=> ADP + Orthophosphate + D-Alanyl-D-alanine (R01150, EC 6.3.2.4). Catalysed by D-alanine-D-alanine ligase: Ami3637_06565.
  trans,trans-Farnesyl diphosphate => di-trans,poly-cis-Undecaprenyl diphosphate. trans,trans-Farnesyl diphosphate + 8 Isopentenyl diphosphate <=> di-trans,poly-cis-Undecaprenyl diphosphate + 8 Diphosphate (R06447, EC 2.5.1.31). Catalysed by undecaprenyl diphosphate synthase: Ami3637_01735, Ami3637_13320.
  di-trans,poly-cis-Undecaprenyl diphosphate => di-trans,poly-cis-Undecaprenyl phosphate. di-trans,poly-cis-Undecaprenyl diphosphate + H2O <=> di-trans,poly-cis-Undecaprenyl phosphate + Orthophosphate (R05627, EC 3.6.1.27). Catalysed by undecaprenyl-diphosphatase: Ami3637_14325, Ami3637_15475.

## Other genes on the map
  Ami3637_14015: hypothetical protein [K05366; EC 2.4.99.28, 3.4.16.4]
  Ami3637_02290: FtsW/RodA/SpoVE family cell cycle protein [K03588; EC 2.4.99.28]
  ftsW (Ami3637_12120): putative lipid II flippase FtsW [K03588; EC 2.4.99.28]
  rodA (Ami3637_13915): rod shape-determining protein RodA [K05837; EC 2.4.99.28]
  Ami3637_13905: hypothetical protein [K05515; EC 3.4.16.4]
  Ami3637_12090: PASTA domain-containing protein [K08384]
  Ami3637_02295: penicillin-binding protein [K05364]
  Ami3637_05875: D-alanyl-D-alanine carboxypeptidase [K07258; EC 3.4.16.4]
  Ami3637_07925: hypothetical protein [K07258; EC 3.4.16.4]
  Ami3637_08720: D-alanyl-D-alanine carboxypeptidase [K07258; EC 3.4.16.4]
  Ami3637_14205: D-alanyl-D-alanine carboxypeptidase [K07258; EC 3.4.16.4]
  Ami3637_15090: D-alanyl-D-alanine carboxypeptidase [K07258; EC 3.4.16.4]
  Ami3637_09720: D-alanyl-D-alanine carboxypeptidase family protein [K07260; EC 3.4.17.14]
  Ami3637_09905: D-alanyl-D-alanine carboxypeptidase family protein [K07260; EC 3.4.17.14]

Name of this pathway: Peptidoglycan biosynthesis - Aminipila terrae
KEGG pathway amic00550
Class: Metabolism > Glycan biosynthesis and metabolism

Peptidoglycan is a macromolecule made of long aminosugar strands cross-linked by short peptides. It forms the cell wall in bacteria surrounding the cytoplasmic membrane. The glycan strands are typically comprised of repeating N-acetylglucosamine (GlcNAc) and N-acetylmuramic acid (MurNAc) disaccharides. Each MurNAc is linked to a peptide of three to five amino acid residues. Disaccharide subunits are first assembled on the cytoplasmic side of the bacterial membrane on a polyisoprenoid anchor (lipid I and II). Polymerization of disaccharide subunits by transglycosylases and cross-linking of glycan strands by transpeptidases occur on the other side of the membrane. Bacterial cell wall biosynthesis inhibitors form a major class of antibiotics.
